One subsystem of EMBL GEMs Algoriphagus aquimarinus DSM 23399, a genome-scale metabolic model of Algoriphagus aquimarinus DSM 23399: 4 reactions and 3 genes.
The model file names no subsystems; reactions are grouped by the subsystem or pathway that their identifiers have in BiGG, VMH, KEGG or MetaCyc, so a group may be only a fragment of its pathway.

reaction | equation | compartment | EC | gene rule | PMID
Dehydroshikimate dehydratase | 3-Dehydroshikimate => H2O + 3,4-Dihydroxybenzoate | cytosol | 4.2.1.118 | WP_092900650.1 | -
Protocatechuate 3 4 dioxygenase | O2 + 3,4-Dihydroxybenzoate => 2 H+ + Cis,cis-Butadiene-1,2,4-tricarboxylate | cytosol | 1.13.11.3 | - | -
MUCCY kt | H+ + Cis,cis-Butadiene-1,2,4-tricarboxylate => 4-Carboxymuconolactone | cytosol | 5.5.1.2 | - | -
3-oxoadipate enol-lactone hydrolase | H2O + 5-Oxo-4,5-dihydrofuran-2-acetate => H+ + 3-Oxoadipate | cytosol | 3.1.1.24 | WP_092894911.1 or WP_092900572.1 | -

Subsystem: Aromatic Compounds Degradation, B Ketoadipate pathway